# Protein modification > targeting peptide maturation > endomembrane system > SPC endoplasmic signal peptidase complex > component SPCs2

Organism: Schrenkiella parvula
Source: MapMan bin assignment (PLAZA 5.0)

Genes assigned to this bin (3):
- Sp4g22270
- Sp6g04580
- SpUn0110_0020

Identifier: 18.11.1.1.3
Parent bin: Protein modification > targeting peptide maturation > endomembrane system > SPC endoplasmic signal peptidase complex
